PLG
Organism: Macaca mulatta
Protein name: Plasminogen

Receptors in cell-cell communication lists:
- ANXA2: listed by ConnectomeDB2025; inferred from the human pair; PMID 12724354
- ENO1: listed by ConnectomeDB2025; inferred from the human pair; PMID 19182206
- F2R: listed by ConnectomeDB2025; inferred from the human pair; PMID 10978167
- F2RL1: listed by ConnectomeDB2025; inferred from the human pair; PMID 10978167
- F3: listed by ConnectomeDB2025; inferred from the human pair; PMID 9490681
- IGF2R: listed by ConnectomeDB2025; inferred from the human pair; PMID 12189157, 21273553
- ITGA9: listed by ConnectomeDB2025; inferred from the human pair; PMID 15247268
- ITGB1: listed by ConnectomeDB2025; inferred from the human pair; PMID 15247268
- MELTF: listed by ConnectomeDB2025; inferred from the human pair; PMID 15936756
- PLGRKT: listed by ConnectomeDB2025; inferred from the human pair; PMID 19897580